Organism: Galleria mellonella. Proteins placed by automatic annotation (unreviewed entries).

Other members. Genes: LOC113517473 (A0A6J1WR28)

Pathway: (S)-allantoin degradation (nitrogen metabolism) in Galleria mellonella.
